Siroheme biosynthesis in Pseudonocardia ammonioxydans

Class: Porphyrin-containing compound metabolism. Proteins placed by automatic annotation (unreviewed entries).

Sub-pathway: sirohydrochlorin from precorrin-2
Step 1 of 1: precorrin-2 dehydrogenase (EC 1.3.1.76). Genes: SAMN05216207_104240 (A0A1I5G1S7)
  precorrin-2 + NAD(+) = sirohydrochlorin + NADH + 2 H(+) [RHEA:15613]
